Tetrahydrofolate interconversion in Hyphomonas beringensis

Class: One-carbon metabolism. Proteins placed by automatic annotation (unreviewed entries).

Member: glycine hydroxymethyltransferase (EC 2.1.2.1); D-alanine 2-hydroxymethyltransferase (EC 2.1.2.7). Genes: glyA (HY29_08135, A0A062UFL0)
  (6R)-5,10-methylene-5,6,7,8-tetrahydrofolate + glycine + H2O = (6S)-5,6,7,8-tetrahydrofolate + L-serine [RHEA:15481]
  (6R)-5,10-methylene-5,6,7,8-tetrahydrofolate + D-alanine + H2O = 2-methylserine + (6S)-5,6,7,8-tetrahydrofolate [RHEA:10064]
Member: methylenetetrahydrofolate reductase (NADH) (EC 1.5.1.54); methylenetetrahydrofolate reductase [NAD(P)H] (EC 1.5.1.20). Genes: metF (HY29_14260, A0A062U9K4)
  (6S)-5-methyl-5,6,7,8-tetrahydrofolate + NAD(+) = (6R)-5,10-methylene-5,6,7,8-tetrahydrofolate + NADH + H(+) [RHEA:19821]
Member: formate--tetrahydrofolate ligase (EC 6.3.4.3). Genes: fhs (HY29_15265, A0A062U1L9)
  (6S)-5,6,7,8-tetrahydrofolate + formate + ATP = (6R)-10-formyltetrahydrofolate + ADP + phosphate [RHEA:20221]
Member: methenyltetrahydrofolate cyclohydrolase (EC 3.5.4.9); methylenetetrahydrofolate dehydrogenase (NADP(+)) (EC 1.5.1.5). Genes: folD (HY29_08935, A0A062UDJ2)
  (6R)-5,10-methenyltetrahydrofolate + H2O = (6R)-10-formyltetrahydrofolate + H(+) [RHEA:23700]
  (6R)-5,10-methylene-5,6,7,8-tetrahydrofolate + NADP(+) = (6R)-5,10-methenyltetrahydrofolate + NADPH [RHEA:22812]
